Organism: Gossypium hirsutum
Source: MapMan bin assignment (PLAZA 5.0)

Genes assigned to this bin (3):
- Gohir.A03G004600
- Gohir.D03G167900
- Gohir.D08G183600

MapMan bin: Protein homeostasis > ubiquitin-proteasome system > ubiquitin-fold protein deconjugation > RUB deconjugation > COP9 signalosome complex > component CSN8
Identifier: 19.2.3.3.1.8
Parent bin: Protein homeostasis > ubiquitin-proteasome system > ubiquitin-fold protein deconjugation > RUB deconjugation > COP9 signalosome complex
